MapMan bin: RNA processing > RNA modification > mRNA methylation > adenosine N6-methylation
Species: Lactuca sativa
Database: MapMan bin assignment (PLAZA 5.0)
Identifier: 16.5.8.1
Parent bin: RNA processing > RNA modification > mRNA methylation
Child terms with annotated genes: RNA processing > RNA modification > mRNA methylation > adenosine N6-methylation > adenosine N6-methyltransferase complex (5); RNA processing > RNA modification > mRNA methylation > adenosine N6-methylation > E3 ubiquitin ligase (HAKAI) (1)

RNA processing > RNA modification > mRNA methylation > adenosine N6-methylation > adenosine N6-methyltransferase complex (5):
Lsat_1_v5_gn_1_28101 Lsat_1_v5_gn_8_20461 Lsat_1_v5_gn_4_76300 Lsat_1_v5_gn_6_33801 Lsat_1_v5_gn_3_13660

RNA processing > RNA modification > mRNA methylation > adenosine N6-methylation > E3 ubiquitin ligase (HAKAI) (1):
Lsat_1_v5_gn_5_155380
